# Homologous recombination - Corynebacterium variabile
KEGG pathway cva03440
Organism: Corynebacterium variabile (Prokaryotes > Bacteria > Actinomycetota > Corynebacterium)
Derived from the reference map by orthology, which does not show that the pathway is active here.
Class: Genetic Information Processing > Replication and repair

Genes
* CVAR_0835: hypothetical protein [K03111]
* ssb2 (CVAR_0801): Single-stranded DNA-binding protein [K03111]
* ssb1 (CVAR_2999): Single-stranded DNA-binding protein [K03111]
* recF (CVAR_0003): DNA replication and repair protein [K03629]
* recO (CVAR_1063): DNA repair protein [K03584]
* CVAR_2521: recombination protein [K06187]
* recA (CVAR_1617): recombinase A [K03553]
* polA (CVAR_1225): DNA polymerase I [K02335; EC 2.7.7.7]
* CVAR_1546: Holliday junction resolvasome helicase subunit A [K03550]
* ruvB (CVAR_1545): Holliday junction resolvasome helicase subunit B [K03551; EC 5.6.2.4]
* ruvC (CVAR_1547): crossover junction endodeoxyribonuclease [K01159; EC 3.1.21.10]
* CVAR_0153: hypothetical protein [K03655; EC 5.6.2.4]
* recG (CVAR_1741): ATP-dependent DNA helicase [K03655; EC 5.6.2.4]
* CVAR_3012: ATP-dependent DNA helicase [K03655; EC 5.6.2.4]
* dnaE (CVAR_1188): DNA polymerase III alpha subunit [K02337; EC 2.7.7.7]
* dnaN (CVAR_0002): DNA polymerase III beta subunit [K02338; EC 2.7.7.7]
* CVAR_0846: hypothetical protein [K02338; EC 2.7.7.7]
* dnaX (CVAR_2523): DNA polymerase III gamma and tau subunit [K02343; EC 2.7.7.7]
* holA (CVAR_0934): DNA polymerase III delta subunit [K02340; EC 2.7.7.7]
* holB (CVAR_2444): DNA polymerase III delta subunit [K02341; EC 2.7.7.7]
* CVAR_1136: hypothetical protein [K02342; EC 2.7.7.7]
* CVAR_1762: hypothetical protein [K02342; EC 2.7.7.7]
* CVAR_1804: hypothetical protein [K02342; EC 2.7.7.7]
* dnaQ (CVAR_2508): DNA polymerase III epsilon subunit [K02342; EC 2.7.7.7]
* priA (CVAR_1499): primosomal protein [K04066; EC 5.6.2.4]
